# Protein export - Shewanella sp. FDAARGOS_354
KEGG pathway shf03060
Organism: Shewanella sp. FDAARGOS_354 (Prokaryotes > Bacteria > other Gammaproteobacteria > Shewanella)
Projected from a reference pathway through KEGG orthologs, so not all of it need apply to this organism.
Class: Genetic Information Processing > Folding, sorting and degradation

The protein export is the active transport of proteins from the cytoplasm to the exterior of the cell, or to the periplasmic compartment in Gram-negative bacteria. The sec dependent pathway is the general protein export system that transports newly synthesized proteins into or across the cell membrane. The translocation channel is formed from a conserved trimeric membrane protein complex, called the Sec61/SecY complex. The twin-arginine translocation (Tat) pathway is another protein transport system that transports folded proteins in bacteria, archaea, and chloroplasts. Many Tat systems comprise three functionally different membrane proteins, TatA, TatB, and TatC, but TatA and TatE seem to have overlapping functions, with TatA having by far the more important role.

## Genes
- CEQ32_17360: preprotein translocase subunit SecY [K03076]
- CEQ32_17195: preprotein translocase subunit SecE [K03073]
- CEQ32_10550: preprotein translocase subunit SecG [K03075]
- secD (CEQ32_01265): protein translocase subunit SecD [K03072]
- secD (CEQ32_10590): protein translocase subunit SecD [K03072]
- secF (CEQ32_01270): protein translocase subunit SecF [K03074]
- secF (CEQ32_10585): protein translocase subunit SecF [K03074]
- CEQ32_01260: preprotein translocase subunit YajC [K03210]
- CEQ32_16245: membrane protein insertase YidC [K03217]
- CEQ32_18715: preprotein translocase subunit SecA [K03070; EC 7.4.2.8]
- CEQ32_16505: protein-export protein SecB [K03071]
- CEQ32_09180: signal recognition particle protein [K03106; EC 3.6.5.4]
- ffs (CEQ32_07170): signal recognition particle sRNA small type [K01983]
- CEQ32_15130: signal recognition particle-docking protein FtsY [K03110]
- CEQ32_18810: twin-arginine translocase TatA/TatE family subunit [K03116]
- CEQ32_18805: twin-arginine translocase subunit TatB [K03117]
- tatC (CEQ32_18800): twin-arginine translocase subunit TatC [K03118]
- lepB (CEQ32_09230): signal peptidase I [K03100; EC 3.4.21.89]
- CEQ32_21515: lipoprotein signal peptidase [K03101; EC 3.4.23.36]
